Organism: Qipengyuania oceanensis. Proteins placed by automatic annotation (unreviewed entries).

Sub-pathway: malonyl-CoA from acetyl-CoA
Step 1 of 1: biotin carboxylase (EC 6.3.4.14). Genes: accC (GRI48_11515, A0A844YGK7)
  N(6)-biotinyl-L-lysyl-[protein] + hydrogencarbonate + ATP = N(6)-carboxybiotinyl-L-lysyl-[protein] + ADP + phosphate + H(+) [RHEA:13501]
Step 1 of 1: acetyl-CoA carboxytransferase (EC 2.1.3.15). Genes: accA (GRI48_00470, A0A844YAE4), accD (GRI48_02900, A0A844YDC3)
  N(6)-carboxybiotinyl-L-lysyl-[protein] + acetyl-CoA = N(6)-biotinyl-L-lysyl-[protein] + malonyl-CoA [RHEA:54728]

Pathway: malonyl-CoA biosynthesis (lipid metabolism) in Qipengyuania oceanensis.
